EMBL GEMs Campylobacter cuniculorum DSM 23162 LMG 24588: Energy Metabolism
Organism: Campylobacter cuniculorum DSM 23162 LMG 24588
4 reactions and 1 gene.
The model file names no subsystems; reactions are grouped by the subsystem or pathway that their identifiers have in BiGG, VMH, KEGG or MetaCyc, so a group may be only a fragment of its pathway.

1. NAD:FAD oxidoreductase
   FADH2 + 2 NAD+ + Ferredoxin (reduced form 4:2) <=> FAD + 2 NADH + Ferredoxin (oxidized form 4:2)  (cytosol)

2. Cytochrome-c oxidase (2 protons translocated) periplasm, EC 1.9.3.1
   4 H+ [cytosol] + 0.5 O2 [cytosol] + 2 Ferrocytochrome C [cytosol] => H2O [cytosol] + 2 H+ [periplasm] + 2 Ferricytochrome c [cytosol]

3. Cytochrome b Cytochrome c electron transfer
   Ferrocytochrome c C42H53FeN8O6S2 + Ferricytochrome c <=> Ferricytochrome b + Ferrocytochrome C  (cytosol)
   Genes: WP_035175580.1

4. Cytochrome b Menaquinone oxidoreductase
   Menaquinol 8 [cytosol] + 2 Ferricytochrome b [cytosol] => Menaquinone 8 [cytosol] + 2 H+ [periplasm] + 2 Ferrocytochrome c C42H53FeN8O6S2 [cytosol]